Pathway: PD-L1 expression and PD-1 checkpoint pathway in cancer - Macaca fascicularis (crab-eating macaque)
KEGG pathway mcf05235
Organism: Macaca fascicularis (crab-eating macaque) (Eukaryotes > Animals > Mammals > Primates)
The steps and any description are KEGG's general ones. This genome's genes are matched to them by orthology.
Class: Human Diseases > Cancer: overview

Programmed cell death 1 (PD1) and its ligand (PDL1) are key regulatory physiological immune checkpoints that maintain self-tolerance in the organism by regulating the degree of activation of T and B  cells amongst other immune cell types. In solid tumors, the PD-1/PD-L1 inhibitory pathway can be (mis-)used to silence the immune system by increasing the expression of PD-L1 on the tumor cell surface. Up-regulation of PD-L1 is caused by activation of pro-survival pathways MAPK and PI3K/Akt as well as transcriptional factors HIF-1, STAT3 and NF-kappa B. The MAPK and PI3K signalling pathways are activated by gene mutations and growth factors. PD-L1 on tumor cells may then engage the PD-1 receptors resulting in suppression of T-cell mediated immune response. Therapeutic antibodies blocking the PD-1/PD-L1 pathway by targeting PD-L1 or PD-1 are highly effective in rescuing T cell anti-tumor effector functions.

[Interactions and regulation (reference wiring, genes placed by orthology)]
* HIF1A induces expression of CD274.
* EGF activates EGFR.
* EGFR activates HRAS/KRAS/NRAS and PIK3CA group (PIK3CA, PIK3CB, PIK3CD, PIK3R1, PIK3R2, PIK3R3).
* PIK3CA group activates Phosphatidylinositol-3,4,5-trisphosphate.
* Phosphatidylinositol-3,4,5-trisphosphate activates AKT2/AKT1/AKT3.
* AKT2/AKT1/AKT3 activates CHUK group (CHUK, IKBKB, IKBKG, 135964355 [IKBKG]) by phosphorylation.
* AKT2/AKT1/AKT3 indirectly activates MTOR.
* MTOR activates RPS6KB1/RPS6KB2 by phosphorylation.
* CHUK group phosphorylates NFKBIB/NFKBIA/NFKBIE.
* NFKBIB/NFKBIA/NFKBIE dissociates from NFKB1/RELA.
* NFKB1/RELA induces expression of CD274.
* HRAS/KRAS/NRAS activates RAF1.
* RAF1 activates MAP2K1/MAP2K2 by phosphorylation.
* MAP2K1/MAP2K2 activates MAPK3/MAPK1 by phosphorylation.
* MAPK3/MAPK1 activates FOS/JUN.
* FOS/JUN induces expression of CD274.
* EML4/ALK activates HRAS/KRAS/NRAS and PIK3CA group.
* PTEN has lost its interaction with Phosphatidylinositol-3,4,5-trisphosphate.
* IFNG activates IFNGR1/IFNGR2.
* IFNGR1/IFNGR2 activates HRAS/KRAS/NRAS, PIK3CA group and JAK1/JAK2.
* JAK1/JAK2 activates STAT1/STAT3 by phosphorylation.
* STAT1/STAT3 induces expression of CD274.
* TLR2/TLR4 activates the complex of MYD88 + TIRAP and the complex of TICAM1 + TICAM2.
* The complex of MYD88 + TIRAP indirectly activates TRAF6.
* TRAF6 indirectly activates MAP2K1/MAP2K2.
* MAPK3/MAPK1 activates NFATC1/NFATC2/NFATC3.
* NFATC1/NFATC2/NFATC3 induces expression of CD274.
* The complex of TICAM1 + TICAM2 indirectly activates CHUK group.
* NFKB1/RELA dissociates from NFKBIB/NFKBIA/NFKBIE.
* CD274 activates PDCD1.
* PDCD1 binds PTPN6/PTPN11.
* PTPN6/PTPN11 indirectly induces expression of BATF3/BATF2/BATF.
* PTPN6/PTPN11 indirectly inhibits CSNK2A2/CSNK2A1/CSNK2B.
* PTPN6/PTPN11 inhibits PRKCQ.
* PTPN6/PTPN11 inhibits PIK3CA group, ZAP70 and MAPK3/MAPK1 by dephosphorylation.
* CSNK2A2/CSNK2A1/CSNK2B inhibits PTEN.
* PTEN inhibits Phosphatidylinositol-3,4,5-trisphosphate by dephosphorylation.
* ZAP70 activates LAT by phosphorylation.
* LAT binds PLCG1.
* PLCG1 activates D-myo-Inositol 1,4,5-trisphosphate and Diacylglycerol.
* Diacylglycerol activates RASGRP1.
* RASGRP1 activates HRAS/KRAS/NRAS.
* MAPK3/MAPK1 activates FOS/JUN by phosphorylation.
* AKT2/AKT1/AKT3 activates JUN.
* JUN activates FOS/JUN.
* PRKCQ activates NFKB1/RELA.
* CD4 binds LCK.
* LCK activates ZAP70 by phosphorylation.
* CD247 indirectly activates PIK3CA group.
* CD247 activates MAP3K3.
* MAP3K3 activates MAP2K3 and MAP2K6 by phosphorylation.
* MAP2K6 activates MAPK12 group (MAPK12, MAPK13, MAPK14, MAPK11) by phosphorylation.
* MAP2K3 activates MAPK12 group by phosphorylation.
* Calcium cation activates PPP3CB group (PPP3CB, PPP3CC, PPP3CA, PPP3R2, PPP3R1) and RASGRP1.
* PPP3CB group activates NFATC2/NFATC1/NFATC3 by dephosphorylation.
* CD28 activates PIK3CA group and PRKCQ.

[Genes]
* PIK3CA (102122725): phosphatidylinositol 4,5-bisphosphate 3-kinase catalytic subunit alpha isoform isoform X1 [K00922; EC 2.7.1.153]
* PIK3CB (102142026): phosphatidylinositol 4,5-bisphosphate 3-kinase catalytic subunit beta isoform [K00922; EC 2.7.1.153]
* PIK3CD (102143464): phosphatidylinositol 4,5-bisphosphate 3-kinase catalytic subunit delta isoform isoform X1 [K00922; EC 2.7.1.153]
* PTEN (101867036): phosphatidylinositol 3,4,5-trisphosphate 3-phosphatase and dual-specificity protein phosphatase PTEN [K01110; EC 3.1.3.16, 3.1.3.48, 3.1.3.67]
* PLCG1 (102138726): 1-phosphatidylinositol 4,5-bisphosphate phosphodiesterase gamma-1 isoform X1 [K01116; EC 3.1.4.11]
* NFKB1 (102138273): nuclear factor NF-kappa-B p105 subunit isoform X3 [K02580]
* NFKBIB (102130059): NF-kappa-B inhibitor beta isoform X1 [K02581]
* PIK3R1 (101866246): phosphatidylinositol 3-kinase regulatory subunit alpha isoform X2 [K02649]
* PIK3R2 (102124804): phosphatidylinositol 3-kinase regulatory subunit beta [K02649]
* PIK3R3 (102137291): phosphatidylinositol 3-kinase regulatory subunit gamma isoform X1 [K02649]
* HRAS (102118744): GTPase HRas [K02833]
* CSNK2A2 (101865560): casein kinase II subunit alpha' isoform X2 [K03097; EC 2.7.11.1]
* CSNK2A1 (102125825): casein kinase II subunit alpha isoform X2 [K03097; EC 2.7.11.1]
* CSNK2B (102125227): casein kinase II subunit beta isoform X1 [K03115]
* TRAF6 (102128596): TNF receptor-associated factor 6 [K03175; EC 2.3.2.27]
* PPP3CB (101866070): serine/threonine-protein phosphatase 2B catalytic subunit beta isoform isoform X1 [K04348; EC 3.1.3.16]
* PPP3CC (101926738): serine/threonine-protein phosphatase 2B catalytic subunit gamma isoform isoform X1 [K04348; EC 3.1.3.16]
* PPP3CA (102134477): protein phosphatase 3 catalytic subunit alpha isoform X1 [K04348; EC 3.1.3.16]
* RASGRP1 (102124752): RAS guanyl-releasing protein 1 isoform X1 [K04350]
* EGF (102123415): pro-epidermal growth factor isoform X1 [K04357]
* EGFR (102138724): epidermal growth factor receptor isoform X1 [K04361; EC 2.7.10.1]
* RAF1 (102125312): RAF proto-oncogene serine/threonine-protein kinase isoform X1 [K04366; EC 2.7.11.1]
* MAP2K1 (102141214): dual specificity mitogen-activated protein kinase kinase 1 isoform X1 [K04368; EC 2.7.12.2]
* MAP2K2 (102140855): dual specificity mitogen-activated protein kinase kinase 2 isoform X1 [K04369; EC 2.7.12.2]
* MAPK3 (102116996): mitogen-activated protein kinase 3 isoform X1 [K04371; EC 2.7.11.24]
* MAPK1 (102145011): mitogen-activated protein kinase 1 [K04371; EC 2.7.11.24]
* FOS (102143716): protein C-Fos [K04379]
* MAP3K3 (102132095): mitogen-activated protein kinase kinase kinase 3 isoform X1 [K04421; EC 2.7.11.25]
* MAP2K3 (102116823): dual specificity mitogen-activated protein kinase kinase 3 isoform X1 [K04432; EC 2.7.12.2]
* MAP2K6 (101925060): dual specificity mitogen-activated protein kinase kinase 6 isoform X4 [K04433; EC 2.7.12.2]
* MAPK12 (101867305): mitogen-activated protein kinase 12 isoform X1 [K04441; EC 2.7.11.24]
* MAPK13 (101867352): mitogen-activated protein kinase 13 isoform X2 [K04441; EC 2.7.11.24]
* MAPK14 (101926770): mitogen-activated protein kinase 14 isoform X3 [K04441; EC 2.7.11.24]
* MAPK11 (102134421): mitogen-activated protein kinase 11 isoform X1 [K04441; EC 2.7.11.24]
* NFATC1 (102133233): nuclear factor of activated T-cells, cytoplasmic 1 isoform X1 [K04446]
* JAK2 (102119008): tyrosine-protein kinase JAK2 isoform X1 [K04447; EC 2.7.10.2]
* JUN (102126446): transcription factor Jun [K04448]
* AKT2 (102132744): RAC-beta serine/threonine-protein kinase isoform X1 [K04456; EC 2.7.11.1]
* AKT1 (102142406): RAC-alpha serine/threonine-protein kinase [K04456; EC 2.7.11.1]
* AKT3 (102144461): RAC-gamma serine/threonine-protein kinase isoform X4 [K04456; EC 2.7.11.1]
* CHUK (102115964): inhibitor of nuclear factor kappa-B kinase subunit alpha isoform X1 [K04467; EC 2.7.11.10]
* IFNG (102128291): interferon gamma [K04687]
* RPS6KB1 (101925564): ribosomal protein S6 kinase beta-1 isoform X2 [K04688; EC 2.7.11.1]
* RPS6KB2 (102134845): ribosomal protein S6 kinase beta-2 isoform X1 [K04688; EC 2.7.11.1]
* STAT3 (102118402): signal transducer and activator of transcription 3 isoform X1 [K04692]
* MYD88 (101866832): myeloid differentiation primary response protein MyD88 isoform X1 [K04729]
* NFKBIA (101867458): NF-kappa-B inhibitor alpha [K04734]
* RELA (101867324): transcription factor p65 isoform X1 [K04735]
* ALK (102128455): ALK tyrosine kinase receptor isoform X1 [K05119; EC 2.7.10.1]
* IFNGR1 (101866179): interferon gamma receptor 1 isoform X4 [K05132]
* IFNGR2 (102138221): interferon gamma receptor 2 isoform X2 [K05133]
* TIRAP (102121169): toll/interleukin-1 receptor domain-containing adapter protein isoform X2 [K05403]
* TICAM2 (102142245): TIR domain-containing adapter molecule 2 [K05409]
* PTPN6 (102133910): tyrosine-protein phosphatase non-receptor type 6 isoform X2 [K05697; EC 3.1.3.48]
* TICAM1 (102122857): TIR domain-containing adapter molecule 1 [K05842]
* LCK (102140916): tyrosine-protein kinase Lck isoform X1 [K05856; EC 2.7.10.2]
* NFKBIE (102130086): NF-kappa-B inhibitor epsilon [K05872]
* PPP3R2 (101866439): calcineurin subunit B type 2 [K06268]
* PPP3R1 (102137250): calcineurin subunit B type 1 isoform X1 [K06268]
* CD3D (102133701): T-cell surface glycoprotein CD3 delta chain isoform X3 [K06450]
* CD3E (102133065): T-cell surface glycoprotein CD3 epsilon chain isoform X1 [K06451]
* CD3G (102134381): T-cell surface glycoprotein CD3 gamma chain isoform X1 [K06452]
* CD247 (102118501): T-cell surface glycoprotein CD3 zeta chain isoform X1 [K06453]
* CD4 (101864991): T-cell surface glycoprotein CD4 [K06454]
* CD28 (102146670): T-cell-specific surface glycoprotein CD28 isoform X2 [K06470]
* PDCD1 (102123659): programmed cell death protein 1 isoform X1 [K06744]
* CD274 (102145573): programmed cell death 1 ligand 1 isoform X3 [K06745]
* MTOR (102128371): serine/threonine-protein kinase mTOR isoform X1 [K07203; EC 2.7.11.1]
* IKBKB (102146604): inhibitor of nuclear factor kappa-B kinase subunit beta isoform X1 [K07209; EC 2.7.11.10]
* IKBKG (102115368): NF-kappa-B essential modulator isoform X1 [K07210]
* 135964355: NF-kappa-B essential modulator isoform X1 [K07210]
* PTPN11 (102129572): tyrosine-protein phosphatase non-receptor type 11 isoform X2 [K07293; EC 3.1.3.48]
* ZAP70 (102135442): tyrosine-protein kinase ZAP-70 [K07360; EC 2.7.10.2]
* LAT (102143768): linker for activation of T-cells family member 1 isoform X1 [K07362]
* KRAS (102131483): GTPase KRas isoform X1 [K07827]
* NRAS (102137913): GTPase NRas [K07828]
* HIF1A (101866092): hypoxia-inducible factor 1-alpha [K08268]
* BATF3 (102124873): basic leucine zipper transcriptional factor ATF-like 3 isoform X1 [K09034]
* BATF2 (102126679): basic leucine zipper transcriptional factor ATF-like 2 isoform X2 [K09034]
* BATF (102144969): basic leucine zipper transcriptional factor ATF-like [K09034]
* TLR2 (102146068): toll-like receptor 2 isoform X1 [K10159]
* TLR4 (102136906): toll-like receptor 4 isoform X1 [K10160]
* JAK1 (102123983): tyrosine-protein kinase JAK1 isoform X1 [K11217; EC 2.7.10.2]
* STAT1 (101925134): signal transducer and activator of transcription 1-alpha/beta isoform X2 [K11220]
* EML4 (102117260): echinoderm microtubule-associated protein-like 4 isoform X1 [K15420]
* NFATC2 (102136960): nuclear factor of activated T-cells, cytoplasmic 2 isoform X1 [K17332]
* NFATC3 (102136724): nuclear factor of activated T-cells, cytoplasmic 3 isoform X1 [K17333]
* PRKCQ (102125438): protein kinase C theta type isoform X1 [K18052; EC 2.7.11.13]
